Hydrolases: acting on peptide bonds (peptidases) (EC 3.4) in the metabolic network seed_Seed272947_1 of Rickettsia prowazekii (strain Madrid E)

- RXN0-6974.c (rxn12635): glycyl-L-methionine + H2O <=> glycine + L-methionine [cytoplasm]. Genes: peg.777 or peg.137. EC 3.4.13.18
- RXN0-6976.c (rxn12639): L-alanine + L-glutamine <=> L-alanyl-L-glutamine + H2O [cytoplasm]. Genes: peg.777 or peg.137. EC 3.4.13.18
- RXN0-6977.c (rxn12641): L-alanine + glycine <=> L-alanylglycine + H2O [cytoplasm]. Genes: peg.777 or peg.137. EC 3.4.11.1, 3.4.11.2, 3.4.13.18, 3.4.13.19
- RXN0-6978.c (rxn12642): L-alanine + L-histidine <=> L-alanyl-L-histidine + H2O [cytoplasm]. Genes: peg.777 or peg.137. EC 3.4.13.18
- RXN0-6983.c (rxn12646): glycyl-L-glutamine + H2O <=> glycine + L-glutamine [cytoplasm]. Genes: peg.777 or peg.137. EC 3.4.13.18
- Gly-Cys aminopeptidase (rxn12844): glycine + L-cysteine <=> Gly-Cys + H2O [cytoplasm]. Genes: peg.777 or peg.137. EC 3.4.11.2
- Gly-Try aminopeptidase (rxn12847): L-tyrosine + glycine <=> Gly-Tyr + H2O [cytoplasm]. Genes: peg.777 or peg.137. EC 3.4.11.2
- Gly-Phe aminopeptidase (rxn12846): glycine + L-phenylalanine <=> Gly-Phe + H2O [cytoplasm]. Genes: peg.777 or peg.137. EC 3.4.11.2
- RXN0-6975.c (rxn12633): L-alanine + L-aspartate <=> L-alanyl-L-aspartate + H2O [cytoplasm]. Genes: peg.777 or peg.137. EC 3.4.13.18
- RXN0-6979.c (rxn12643): L-alanine + L-leucine <=> L-alanyl-L-leucine + H2O [cytoplasm]. Genes: peg.777 or peg.137. EC 3.4.13.18
- RXN0-6987.c (rxn12637): L-aspartate + glycine <=> glycyl-L-aspartate + H2O [cytoplasm]. Genes: peg.777 or peg.137. EC 3.4.13.18
- Gly-Leu aminopeptidase (rxn12845): L-leucine + glycine <=> glycyl-L-leucine + H2O [cytoplasm]. Genes: peg.777 or peg.137. EC 3.4.11.2
- L-cysteinylglycine dipeptidase (rxn00650): L-cysteinylglycine + H2O <=> glycine + L-cysteine [cytoplasm]. Genes: peg.777 or peg.137. EC 3.4.11.1, 3.4.11.2, 3.4.11.23, 3.4.13.18
